External stimuli response > symbiont > symbiosis signalling pathway
Ananas comosus, MapMan bin assignment (PLAZA 5.0)

Identifier: 26.10.1
Parent bin: External stimuli response > symbiont
Child terms with annotated genes: External stimuli response > symbiont > symbiosis signalling pathway > symbiosis factor (VAPYRIN) (1); External stimuli response > symbiont > symbiosis signalling pathway > infection-specific kinase (RINRK) (1); External stimuli response > symbiont > symbiosis signalling pathway > LysM receptor kinase (NFR5/NFP) (1); External stimuli response > symbiont > symbiosis signalling pathway > calcium cation channel (DMI1/Pollux/Castor) (3); External stimuli response > symbiont > symbiosis signalling pathway > CCaMK-IPD3 kinase complex (2); External stimuli response > symbiont > symbiosis signalling pathway > NSP1-NSP2 nodulation initiation complex (1); External stimuli response > symbiont > symbiosis signalling pathway > transcription factor (ERN1) (6); External stimuli response > symbiont > symbiosis signalling pathway > transcription factor (NIN) (8); External stimuli response > symbiont > symbiosis signalling pathway > ubiquitin E3 ligase (CERBERUS/LIN) (1)

External stimuli response > symbiont > symbiosis signalling pathway > symbiosis factor (VAPYRIN) (1):
Aco008773

External stimuli response > symbiont > symbiosis signalling pathway > infection-specific kinase (RINRK) (1):
- LOC109728138 (probable inactive receptor kinase At2g26730)

External stimuli response > symbiont > symbiosis signalling pathway > LysM receptor kinase (NFR5/NFP) (1):
Aco011559

External stimuli response > symbiont > symbiosis signalling pathway > calcium cation channel (DMI1/Pollux/Castor) (3):
Aco011208, Aco004217, Aco011381

External stimuli response > symbiont > symbiosis signalling pathway > CCaMK-IPD3 kinase complex (2):
- LOC109719830 (calcium and calcium/calmodulin-dependent serine/threonine-protein kinase-like)
- Aco016002

External stimuli response > symbiont > symbiosis signalling pathway > NSP1-NSP2 nodulation initiation complex (1):
Aco003961

External stimuli response > symbiont > symbiosis signalling pathway > transcription factor (ERN1) (6):
- LOC109712797 (ethylene-responsive transcription factor RAP2-11-like)
- Aco016902
- LOC109719302 (dehydration-responsive element-binding protein 2E-like)
- LOC109715809 (ethylene-responsive transcription factor RAP2-11-like)
- LOC109728666 (ethylene-responsive transcription factor RAP2-11-like)
- Aco004886

External stimuli response > symbiont > symbiosis signalling pathway > transcription factor (NIN) (8):
LOC109723612, Aco004459, Aco003445, LOC109707682, Aco005792, LOC109714146, LOC109713331, LOC109721658

External stimuli response > symbiont > symbiosis signalling pathway > ubiquitin E3 ligase (CERBERUS/LIN) (1):
Aco010789
